# Phytohormone action > signalling peptides > NCRP (non-cysteine-rich-peptide) category > CIF-peptide activity > TWS-precursor polypeptide (TWS1)

Organism: Miscanthus sinensis
Source: MapMan bin assignment (PLAZA 5.0)

Genes assigned to this bin (2):
- Misin01G443900
- Misin02G423900

Identifier: 11.10.1.4.1
Parent bin: Phytohormone action > signalling peptides > NCRP (non-cysteine-rich-peptide) category > CIF-peptide activity
